Thiamine diphosphate biosynthesis in Pandoraea terrae

Class: Cofactor biosynthesis. Proteins placed by automatic annotation (unreviewed entries).

Sub-pathway: thiamine diphosphate from thiamine phosphate
Step 1 of 1: thiamine-phosphate kinase (EC 2.7.4.16). Genes: thiL (PTE30175_04633, A0A5E4YTJ7)
  thiamine phosphate + ATP = thiamine diphosphate + ADP [RHEA:15913]

Not placed at a step:
Member: phosphomethylpyrimidine synthase (EC 4.1.99.17). Genes: thiC (PTE30175_00956, A0A5E4SXG7)
  5-amino-1-(5-phospho-beta-D-ribosyl)imidazole + S-adenosyl-L-methionine = 4-amino-2-methyl-5-(phosphooxymethyl)pyrimidine + CO + 5'-deoxyadenosine + formate + L-methionine + 3 H(+) [RHEA:24840]
Member: thiazole synthase (EC 2.8.1.10). Genes: thiG (PTE30175_04763, A0A5E4YYM1)
  [ThiS sulfur-carrier protein]-C-terminal-Gly-aminoethanethioate + 2-iminoacetate + 1-deoxy-D-xylulose 5-phosphate = [ThiS sulfur-carrier protein]-C-terminal Gly-Gly + 2-[(2R,5Z)-2-carboxy-4-methylthiazol-5(2H)-ylidene]ethyl phosphate + 2 H2O + H(+) [RHEA:26297]
Other members. Genes: thiD_1 (PTE30175_01441, A0A5E4TS09), PTE30175_03359 (A0A5E4WTW8)
